AMP biosynthesis via salvage pathway in Syntrophus aciditrophicus SB

Class: Purine metabolism. Proteins placed by automatic annotation (unreviewed entries).

Sub-pathway: AMP from ADP
Step 1 of 1: adenylate kinase (EC 2.7.4.3). Genes: adk (SYN_02538, Q2LTE3), adk (SYN_02188, Q2LTN2)
  AMP + ATP = 2 ADP [RHEA:12973]
